AMP biosynthesis via salvage pathway in Denitratisoma oestradiolicum

Class: Purine metabolism. Proteins placed by automatic annotation (unreviewed entries).

Sub-pathway: AMP from ADP
Step 1 of 1: adenylate kinase (EC 2.7.4.3). Genes: adk (DENOEST_3239, A0A6S6XZJ0)
  AMP + ATP = 2 ADP [RHEA:12973]
